Bacterial secretion system - Flagellimonas aurea
KEGG pathway faw03070
Organism: Flagellimonas aurea (Prokaryotes > Bacteria > Bacteroidota > Flagellimonas)
The steps and any description are KEGG's general ones. This genome's genes are matched to them by orthology.
Only part of this genome's gene assignments is listed here.
Class: Environmental Information Processing > Membrane transport

Genes
* secA (ABWH94_09515): preprotein translocase subunit SecA [K03070; EC 7.4.2.8]
* secE (ABWH94_18905): preprotein translocase subunit SecE [K03073]
* secG (ABWH94_06440): preprotein translocase subunit SecG [K03075]
* secY (ABWH94_07660): preprotein translocase subunit SecY [K03076]
* ffh (ABWH94_07790): signal recognition particle subunit SRP54 [K03106; EC 3.6.5.4]
* ftsY (ABWH94_18655): fused signal recognition particle receptor [K03110]
* tatC (ABWH94_09565): sec-independent protein translocase protein TatC [K03118]
* yajC (ABWH94_09240): preprotein translocase subunit YajC [K03210]
* yidC (ABWH94_17025): YidC/Oxa1 family membrane protein insertase [K03217]
* secDF (ABWH94_08450): SecD/SecF fusion protein [K12257]
